# Siah2
Organism: Mus musculus (translated from human by orthology)
Identifier: Q06986
Protein name: E3 ubiquitin-protein ligase SIAH2

Regulation collected from pathway and interaction resources:
1. Hipk2 (Homeodomain-interacting protein kinase 2) acts on Siah2 [PhosphoSite, Sparser, iPTMnet; PMID 19043406, 23000554, 23044042, 26751770, 33842469]
2. Dyrk2 (Dual specificity tyrosine-phosphorylation-regulated kinase 2) activates Siah2 [PhosphoSite, REACH, SIGNOR, iPTMnet; PMID 22878263, 33376136]
3. Hipk3 (Homeodomain-interacting protein kinase 3) acts on Siah2 [HPRD, PhosphoPoint, SPIKE; PMID 15231748, 16713569]
4. Cdc42bpb (Serine/threonine-protein kinase MRCK beta) acts on Siah2 [PhosphoSite, REACH; PMID 33536006]
5. Chek2 (Serine/threonine-protein kinase Chk2) acts on Siah2 [PhosphoSite, REACH, RLIMS-P, iPTMnet; PMID 26751770]
6. Mapk14 (Mitogen-activated protein kinase 14) activates Siah2 [SIGNOR, iPTMnet; PMID 17003045]
7. Src (Proto-oncogene tyrosine-protein kinase Src) activates Siah2 [SIGNOR; PMID 23700162]
8. Ar (Androgen receptor) regulates transcription of Siah2 [HTRIdb; PMID 20610535]
9. E2f4 (Transcription factor E2F4) regulates transcription of Siah2 [HTRIdb; PMID 17531812]
10. Epas1 (Endothelial PAS domain-containing protein 1) regulates transcription of Siah2 [PAZAR; PMID 20061373]
11. Foxp3 (Forkhead box protein P3) regulates transcription of Siah2 [HTRIdb; PMID 20554955]
12. Phosphorylation at Ser6 by Cdc42bpb [PhosphoSite, REACH; PMID 33536006]
13. Phosphorylation at Ser16 by Dyrk2 [PhosphoSite, REACH, SIGNOR; PMID 22878263, 33376136]
14. Phosphorylation at Thr24 by Mapk14 [PhosphoSite]
15. Phosphorylation at Ser29 by Dyrk2 [PhosphoSite, SIGNOR; PMID 22878263]; Hipk2 [PhosphoSite, Sparser; PMID 33842469]; Mapk14 [PhosphoSite]; Chek2 [PhosphoSite]
16. Phosphorylation at Ser69 by Dyrk2 [PhosphoSite, SIGNOR; PMID 22878263]; Hipk2 [PhosphoSite, Sparser; PMID 33842469]; Chek2 [PhosphoSite]
17. Phosphorylation at Thr120 by Dyrk2 [PhosphoSite, SIGNOR; PMID 22878263]; Chek2 [PhosphoSite]; Hipk2 [PhosphoSite]
18. Phosphorylation at Thr280 by Cdc42bpb [PhosphoSite, REACH; PMID 33536006]
19. Binding partners, no direction known: Aff1 [HPRD, Lit-BM-17; PMID 15221006]; Atn1 [HPRD, SPIKE; PMID 16713569]; Cacybp [HPRD, LMPID, SPIKE; PMID 11389839, 12626763, 16713569]; Dcc [HINT, HPRD, LMPID, SPIKE; PMID 9334332, 9858595, 12626763, 16713569]; Dlst [BioGRID, HINT; PMID 30771432, 15466852]; Egln3 [HINT, SPIKE; PMID 15210114, 25202994, 16713569]; Lats2 [DIP, IntAct; PMID 25438054]; Lats2 [DIP, IntAct; PMID 25438054]; Peg3 [HPRD, Lit-BM-17, SPIKE; PMID 10681424, 16713569]; Plce1 [NetPath, SPIKE; PMID 17998205]; Pou2af1 [HPRD, LMPID, SPIKE; PMID 11483518, 11483517, 12626763, 16713569]; Sh3rf1 [HINT, IntAct, Lit-BM-17; PMID 21586138, 25438054]; Siah1a [HINT, InnateDB, Lit-BM-17; PMID 16899216, 33961781, 26186194]; Siah2 [HINT, InnateDB, NetPath; PMID 16899216, 23695783, 23891150, 26160177, 17998205]; Snca [HINT, InnateDB; PMID 15064394, 18070888, 19224863, 22065755]; Syp [HPRD, SPIKE; PMID 11786535, 16713569]; Tpx2 [InnateDB, Lit-BM-17; PMID 17716627]; Traf2 [HPRD, SPIKE; PMID 12411493, 16713569]; Ube2i [HINT, Lit-BM-17, SPIKE; PMID 17533377, 9334332, 21988832, 16713569]; Ube2l6 [HPRD, SPIKE; PMID 11786535, 16713569]; Usp19 [HINT, Lit-BM-17; PMID 22128162, 23500468]; Vav1 [HPRD, Lit-BM-17, SPIKE; PMID 10207103, 16713569]